CDP-diacylglycerol biosynthesis in Nothoprocta ornata

Class: Phospholipid metabolism. Proteins placed by automatic annotation (unreviewed entries).

Sub-pathway: CDP-diacylglycerol from sn-glycerol 3-phosphate
Step 3 of 3: phosphatidate cytidylyltransferase (EC 2.7.7.41). Genes: Cds2 (NOTORN_R12461, A0A7K7BDH5)
  a 1,2-diacyl-sn-glycero-3-phosphate + CTP + H(+) = a CDP-1,2-diacyl-sn-glycerol + diphosphate [RHEA:16229]
  1-octadecanoyl-2-(5Z,8Z,11Z,14Z-eicosatetraenoyl)-sn-glycero-3-phosphate + CTP + H(+) = 1-octadecanoyl-2-(5Z,8Z,11Z,14Z-eicosatetraenoyl)-sn-glycero-3-cytidine-5'-diphosphate + diphosphate [RHEA:45648]
  1,2-di-(9Z,12Z-octadecadienoyl)-sn-glycero-3-phosphate + CTP + H(+) = 1,2-di-(9Z,12Z-octadecadienoyl)-sn-glycero-3-cytidine-5'-diphosphate + diphosphate [RHEA:45672]
  1-octadecanoyl-2-(9Z,12Z-octadecadienoyl)-sn-glycero-3-phosphate + CTP + H(+) = 1-octadecanoyl-2-(9Z,12Z-octadecadienoyl)-sn-glycero-3-cytidine-5'-diphosphate + diphosphate [RHEA:45660]
  1-hexadecanoyl-2-(5Z,8Z,11Z,14Z-eicosatetraenoyl)-sn-glycero-3-phosphate + CTP + H(+) = 1-hexadecanoyl-2-(5Z,8Z,11Z,14Z-eicosatetraenoyl)-sn-glycero-3-cytidine-5'-diphosphate + diphosphate [RHEA:45652]
  1,2-di-(5Z,8Z,11Z,14Z)-eicosatetraenoyl-sn-glycero-3-phosphate + CTP + H(+) = 1,2-di-(5Z,8Z,11Z,14Z-eicosatetraenoyl)-sn-glycero-3-cytidine-5'-diphosphate + diphosphate [RHEA:45656]
  1-octadecanoyl-2-(4Z,7Z,10Z,13Z,16Z,19Z-docosahexaenoyl)-sn-glycero-3-phosphate + CTP + H(+) = 1-octadecanoyl-2-(4Z,7Z,10Z,13Z,16Z,19Z-docosahexaenoyl)-sn-glycero-3-cytidine-5'-diphosphate + diphosphate [RHEA:45668]
  1,2-di-(9Z-octadecenoyl)-sn-glycero-3-phosphate + CTP + H(+) = 1,2-di-(9Z-octadecenoyl)-sn-glycero-3-cytidine-5'-diphosphate + diphosphate [RHEA:45676]
  1-octadecanoyl-2-(9Z-octadecenoyl)-sn-glycero-3-phosphate + CTP + H(+) = 1-octadecanoyl-2-(9Z-octadecenoyl)-sn-glycero-3-cytidine-5'-diphosphate + diphosphate [RHEA:45664]
Step 3 of 3: phosphatidate cytidylyltransferase (EC 2.7.7.41). Genes: Cds1 (NOTORN_R04527, A0A7K7BFB5)
  a 1,2-diacyl-sn-glycero-3-phosphate + CTP + H(+) = a CDP-1,2-diacyl-sn-glycerol + diphosphate [RHEA:16229]
  1,2-di-(9Z,12Z-octadecadienoyl)-sn-glycero-3-phosphate + CTP + H(+) = 1,2-di-(9Z,12Z-octadecadienoyl)-sn-glycero-3-cytidine-5'-diphosphate + diphosphate [RHEA:45672]
  1,2-di-(9Z-octadecenoyl)-sn-glycero-3-phosphate + CTP + H(+) = 1,2-di-(9Z-octadecenoyl)-sn-glycero-3-cytidine-5'-diphosphate + diphosphate [RHEA:45676]
  1-hexadecanoyl-2-(5Z,8Z,11Z,14Z-eicosatetraenoyl)-sn-glycero-3-phosphate + CTP + H(+) = 1-hexadecanoyl-2-(5Z,8Z,11Z,14Z-eicosatetraenoyl)-sn-glycero-3-cytidine-5'-diphosphate + diphosphate [RHEA:45652]
  1-octadecanoyl-2-(9Z-octadecenoyl)-sn-glycero-3-phosphate + CTP + H(+) = 1-octadecanoyl-2-(9Z-octadecenoyl)-sn-glycero-3-cytidine-5'-diphosphate + diphosphate [RHEA:45664]
  1-octadecanoyl-2-(4Z,7Z,10Z,13Z,16Z,19Z-docosahexaenoyl)-sn-glycero-3-phosphate + CTP + H(+) = 1-octadecanoyl-2-(4Z,7Z,10Z,13Z,16Z,19Z-docosahexaenoyl)-sn-glycero-3-cytidine-5'-diphosphate + diphosphate [RHEA:45668]
  1,2-di-(5Z,8Z,11Z,14Z)-eicosatetraenoyl-sn-glycero-3-phosphate + CTP + H(+) = 1,2-di-(5Z,8Z,11Z,14Z-eicosatetraenoyl)-sn-glycero-3-cytidine-5'-diphosphate + diphosphate [RHEA:45656]
  1-octadecanoyl-2-(5Z,8Z,11Z,14Z-eicosatetraenoyl)-sn-glycero-3-phosphate + CTP + H(+) = 1-octadecanoyl-2-(5Z,8Z,11Z,14Z-eicosatetraenoyl)-sn-glycero-3-cytidine-5'-diphosphate + diphosphate [RHEA:45648]
  1-octadecanoyl-2-(9Z,12Z-octadecadienoyl)-sn-glycero-3-phosphate + CTP + H(+) = 1-octadecanoyl-2-(9Z,12Z-octadecadienoyl)-sn-glycero-3-cytidine-5'-diphosphate + diphosphate [RHEA:45660]

Not placed at a step:
Other members. Genes: Tamm41 (NOTORN_R09132, A0A7K7AQ66)
